# Amino acid metabolism > biosynthesis > aspartate family > aspartate-derived amino acids > methionine > transsulfuration pathway > cystathionine beta-lyase

Organism: Elaeis guineensis
Source: MapMan bin assignment (PLAZA 5.0)

Genes assigned to this bin (1):
- p5.00_sc00051_p0007

Identifier: 4.1.2.2.6.1.2
Parent bin: Amino acid metabolism > biosynthesis > aspartate family > aspartate-derived amino acids > methionine > transsulfuration pathway
